A KEGG organism pathway
Organism: Litorimonas sp. RW-G-Af-16 (Prokaryotes > Bacteria > Alphaproteobacteria > Litorimonas)
Projected from a reference pathway through KEGG orthologs, so not all of it need apply to this organism.
Only part of this genome's gene assignments is listed here.

## Genes
  ffs (ACJ3XI_09840): signal recognition particle 4.5S RNA [K01983]
  secG (ACJ3XI_04335): preprotein translocase subunit SecG [K03075]

Name of this pathway: Protein export - Litorimonas sp. RW-G-Af-16
KEGG pathway lij03060
Class: Genetic Information Processing > Folding, sorting and degradation

The protein export is the active transport of proteins from the cytoplasm to the exterior of the cell, or to the periplasmic compartment in Gram-negative bacteria. The sec dependent pathway is the general protein export system that transports newly synthesized proteins into or across the cell membrane. The translocation channel is formed from a conserved trimeric membrane protein complex, called the Sec61/SecY complex. The twin-arginine translocation (Tat) pathway is another protein transport system that transports folded proteins in bacteria, archaea, and chloroplasts. Many Tat systems comprise three functionally different membrane proteins, TatA, TatB, and TatC, but TatA and TatE seem to have overlapping functions, with TatA having by far the more important role.
